Merdicola_faecigallinarum_corn_gapFilled_adapted (ParkinsonLab/Chicken_microbiome): glycolysis II (from fructose 6-phosphate)
Organism: Candidatus Merdicola faecigallinarum
39 reactions and 11 genes.

- 2-Phospho-D-glycerate <=> H2O + Phosphoenolpyruvate in the cytosol. 2-phospho-D-glycerate hydro-lyase (phosphoenolpyruvate-forming) (EC 4.2.1.11), encoded by k141_155_90_1307 or k141_246_41252_40011.
- H+ + ADP + Phosphoenolpyruvate => ATP + Pyruvate in the cytosol. ATP:pyruvate 2-O-phosphotransferase (EC 2.7.1.40), encoded by k141_221_10978_9611.
- H2O + ATP + Pyruvate => Phosphate + 3 H+ + AMP + Phosphoenolpyruvate in the cytosol. ATP:pyruvate,water phosphotransferase (EC 2.7.9.2), no gene assigned.
- H+ + Phosphoenolpyruvate + GDP => Pyruvate + GTP in the cytosol. GTP:pyruvate 2-O-phosphotransferase (EC 2.7.1.40), encoded by k141_221_10978_9611.
- H+ + Phosphoenolpyruvate + CDP => Pyruvate + CTP in the cytosol. CTP:pyruvate 2-O-phosphotransferase (EC 2.7.1.40), encoded by k141_221_10978_9611.
- CTP + D-fructose-6-phosphate => H+ + CDP + D-fructose-1,6-bisphosphate in the cytosol. CTP:D-fructose-6-phosphate 1-phosphotransferase (EC 2.7.1.11), encoded by k141_181_15660_14527.
- H2O + D-fructose-1,6-bisphosphate => Phosphate + D-fructose-6-phosphate in the cytosol. D-Fructose-1,6-bisphosphate 1-phosphohydrolase (EC 3.1.3.11), encoded by k141_253_20356_18416.
- ATP + D-fructose-6-phosphate => H+ + ADP + D-fructose-1,6-bisphosphate in the cytosol. ATP:D-fructose-6-phosphate 1-phosphotransferase (EC 2.7.1.11), encoded by k141_181_15660_14527.
- D-fructose-1,6-bisphosphate <=> Glycerone-phosphate + Glyceraldehyde3-phosphate in the cytosol. D-fructose-1,6-bisphosphate D-glyceraldehyde-3-phosphate-lyase (glycerone-phosphate-forming) (EC 4.1.2.13, 4.1.2.7), encoded by k141_191_12194_13114.
- Glyceraldehyde3-phosphate <=> Glycerone-phosphate in the cytosol. D-glyceraldehyde-3-phosphate aldose-ketose-isomerase (EC 5.3.1.1), encoded by k141_59_1249_1992.
- Sedoheptulose 1,7-bisphosphate <=> Glycerone-phosphate + D-Erythrose4-phosphate in the cytosol. Sedoheptulose 1,7-bisphosphate D-glyceraldehyde-3-phosphate-lyase (EC 4.1.2.13, 4.1.2.7), encoded by k141_191_12194_13114.
- D-fructose-1-phosphate <=> Glycerone-phosphate + D-Glyceraldehyde in the cytosol. D-Fructose 1-phosphate D-glyceraldehyde-3-phosphate-lyase (EC 4.1.2.13, 4.1.2.7), encoded by k141_191_12194_13114.
- 1,6-di-O-phosphonato-beta-D-fructofuranose <=> Glycerone-phosphate + Glyceraldehyde3-phosphate in the cytosol. beta-D-fructose-1,6-bisphosphate D-glyceraldehyde-3-phosphate-lyase (glycerone-phosphate-forming) (EC 4.1.2.13, 4.1.2.7), encoded by k141_191_12194_13114.
- Phosphate + NAD + Glyceraldehyde3-phosphate <=> H+ + NADH + 1,3-Bisphospho-D-glycerate in the cytosol. D-Glyceraldehyde-3-phosphate:NAD+ oxidoreductase(phosphorylating) (EC 1.2.1.12), encoded by k141_155_4698_5699.
- ATP + 3-Phosphoglycerate <=> ADP + 1,3-Bisphospho-D-glycerate in the cytosol. ATP:3-phospho-D-glycerate 1-phosphotransferase (EC 2.7.2.3), encoded by k141_155_5902_7083.
- UTP + D-fructose-6-phosphate => H+ + UDP + D-fructose-1,6-bisphosphate in the cytosol. UTP:D-fructose-6-phosphate 1-phosphotransferase (EC 2.7.1.11), encoded by k141_181_15660_14527.
- ITP + D-fructose-6-phosphate => H+ + IDP + D-fructose-1,6-bisphosphate in the cytosol. ITP:D-fructose-6-phosphate 1-phosphotransferase (EC 2.7.1.11), encoded by k141_181_15660_14527.
- H+ + Phosphoenolpyruvate + IDP => Pyruvate + ITP in the cytosol. ITP:pyruvate 2-O-phosphotransferase (EC 2.7.1.40), encoded by k141_221_10978_9611.
- ITP + Sedoheptulose7-phosphate => H+ + IDP + Sedoheptulose 1,7-bisphosphate in the cytosol. ITP:Sedoheptulose 7-phosphate 1-phosphotransferase (EC 2.7.1.11), encoded by k141_181_15660_14527.
- ITP + D-Tagatose 6-phosphate => H+ + IDP + D-Tagatose 1,6-biphosphate in the cytosol. ITP:D-Tagatose 6-phosphate 1-phosphotransferase (EC 2.7.1.11), encoded by k141_181_15660_14527.
- ITP + 6-O-phosphonato-beta-D-fructofuranose => H+ + IDP + 1,6-di-O-phosphonato-beta-D-fructofuranose in the cytosol. ITP:D-fructose-6-phosphate 1-phosphotransferase (EC 2.7.1.11), encoded by k141_181_15660_14527.
- H2O + 1,6-di-O-phosphonato-beta-D-fructofuranose => Phosphate + 6-O-phosphonato-beta-D-fructofuranose in the cytosol. beta-D-Fructose 1,6-bisphosphate 1-phosphohydrolase (EC 3.1.3.11), encoded by k141_253_20356_18416.
- CTP + 6-O-phosphonato-beta-D-fructofuranose => H+ + CDP + 1,6-di-O-phosphonato-beta-D-fructofuranose in the cytosol. CTP:D-fructose-6-phosphate 1-phosphotransferase (EC 2.7.1.11), encoded by k141_181_15660_14527.
- H2O + 1,6-di-O-phosphonato-beta-D-fructofuranose => Phosphate + D-fructose-6-phosphate in the cytosol. Fructose-bisphosphatase (EC 3.1.3.11), encoded by k141_253_20356_18416.
- UTP + 6-O-phosphonato-beta-D-fructofuranose => H+ + UDP + 1,6-di-O-phosphonato-beta-D-fructofuranose in the cytosol. UTP:D-fructose-6-phosphate 1-phosphotransferase (EC 2.7.1.11), encoded by k141_181_15660_14527.
- ATP + 6-O-phosphonato-beta-D-fructofuranose => H+ + ADP + 1,6-di-O-phosphonato-beta-D-fructofuranose in the cytosol. ATP:D-fructose-6-phosphate 1-phosphotransferase (EC 2.7.1.11), encoded by k141_181_15660_14527.
- CTP + Sedoheptulose7-phosphate => H+ + CDP + Sedoheptulose 1,7-bisphosphate in the cytosol. CTP:Sedoheptulose 7-phosphate 1-phosphotransferase (EC 2.7.1.11), encoded by k141_181_15660_14527.
- CTP + D-Tagatose 6-phosphate => H+ + CDP + D-Tagatose 1,6-biphosphate in the cytosol. CTP:D-Tagatose 6-phosphate 1-phosphotransferase (EC 2.7.1.11), encoded by k141_181_15660_14527.
- H+ + UDP + Phosphoenolpyruvate => Pyruvate + UTP in the cytosol. UTP:pyruvate 2-O-phosphotransferase (EC 2.7.1.40), encoded by k141_221_10978_9611.
- UTP + Sedoheptulose7-phosphate => H+ + UDP + Sedoheptulose 1,7-bisphosphate in the cytosol. UTP:Sedoheptulose 7-phosphate 1-phosphotransferase (EC 2.7.1.11), encoded by k141_181_15660_14527.
- UTP + D-Tagatose 6-phosphate => H+ + UDP + D-Tagatose 1,6-biphosphate in the cytosol. UTP:D-Tagatose 6-phosphate 1-phosphotransferase (EC 2.7.1.11), encoded by k141_181_15660_14527.
- H+ + Phosphoenolpyruvate + dADP => Pyruvate + dATP in the cytosol. dATP:pyruvate 2-O-phosphotransferase (EC 2.7.1.40), encoded by k141_221_10978_9611.
- H+ + Phosphoenolpyruvate + dGDP => Pyruvate + dGTP in the cytosol. dGTP:pyruvate 2-O-phosphotransferase (EC 2.7.1.40), encoded by k141_221_10978_9611.
- H+ + Phosphoenolpyruvate + NDP => Pyruvate + NTP in the cytosol. NTP:pyruvate O2-phosphotransferase (EC 2.7.1.40), encoded by k141_221_10978_9611.
- H2O + DPG => Phosphate + 2 H+ + 3-Phosphoglycerate in the cytosol. 2,3-bisphospho-D-glycerate 2-phosphohydrolase (EC 5.4.2.11, 3.1.3.13), no gene assigned.
- 2-Phospho-D-glycerate <=> 3-Phosphoglycerate in the cytosol. 2-Phospho-D-glycerate 2,3-phosphomutase (EC 5.4.2.12), encoded by k141_59_2023_3543.
- ATP + Sedoheptulose7-phosphate => H+ + ADP + Sedoheptulose 1,7-bisphosphate in the cytosol. ATP:Sedoheptulose 7-phosphate 1-phosphotransferase (EC 2.7.1.11), encoded by k141_181_15660_14527.
- ATP + D-Tagatose 6-phosphate => H+ + ADP + D-Tagatose 1,6-biphosphate in the cytosol. ATP:D-tagatose-6-phosphate 1-phosphotransferase (EC 2.7.1.11), encoded by k141_181_15660_14527 or k141_220_8818_9732.
- 3-Phospho-D-erythronate <=> H2O + Phosphoenol-4-deoxy-3-tetrulosonate in the cytosol. 3-Phospho-D-erythronate hydro-lyase (EC 4.2.1.11), encoded by k141_155_90_1307 or k141_246_41252_40011.